Organism: Magnolia biondii
Source: MapMan bin assignment (PLAZA 5.0)

Polypeptide (2):
MBI02_g21486_MAGBIO, MBI04_g30807_MAGBIO

Receptor (4):
MBI16_g26741_MAGBIO, MBI03_g18684_MAGBIO, MBI16_g33608_MAGBIO, MBI06_g37371_MAGBIO

MapMan bin: Phytohormone action > signalling peptides > NCRP (non-cysteine-rich-peptide) category > CEP-peptide activity
Identifier: 11.10.1.3
Parent bin: Phytohormone action > signalling peptides > NCRP (non-cysteine-rich-peptide) category
Child terms with annotated genes: Phytohormone action > signalling peptides > NCRP (non-cysteine-rich-peptide) category > CEP-peptide activity > CEP-precursor polypeptide (2); Phytohormone action > signalling peptides > NCRP (non-cysteine-rich-peptide) category > CEP-peptide activity > CEP-peptide receptor (CEPR) (4)
